# Cationic antimicrobial peptide (CAMP) resistance - Streptomyces reticuli
KEGG pathway srw01503
Organism: Streptomyces reticuli (Prokaryotes > Bacteria > Actinomycetota > Streptomyces)
Derived from the reference map by orthology, which does not show that the pathway is active here.
Class: Human Diseases > Drug resistance: antimicrobial

Interactions and regulation (reference wiring, genes placed by orthology):
  cya inhibits LL-37.

Genes:
  cya (TUE45_03911): Bifunctional hemolysin/adenylate cyclase precursor [K01406; EC 3.4.24.40]
  TUE45_02898: N-acetylmuramoyl-l-alanine amidase I [K01448; EC 3.5.1.28]
  cypB (TUE45_03854): Peptidyl-prolyl cis-trans isomerase B [K03767; EC 5.2.1.8]
